# Sphingolipid metabolism - Pseudoalteromonas shioyasakiensis
KEGG pathway psho00600
Organism: Pseudoalteromonas shioyasakiensis (Prokaryotes > Bacteria > other Gammaproteobacteria > Pseudoalteromonas)
The steps and any description are KEGG's general ones. This genome's genes are matched to them by orthology.
Class: Metabolism > Lipid metabolism

Reactions
* Gangliotriaosylceramide-II3 sulfate => Lactosylceramide sulfate. Gangliotriaosylceramide-II3 sulfate + H2O <=> Lactosylceramide sulfate + N-Acetyl-D-galactosamine (R12963, EC 3.2.1.52). Catalysed by hexosaminidase: KQ246_20320.
* Globoside => alpha-D-Galactosyl-(1->4)-beta-D-galactosyl-(1->4)-beta-D-glucosyl-(1<->1)-ceramide. alpha-D-Galactosyl-(1->4)-beta-D-galactosyl-(1->4)-beta-D-glucosyl-(1<->1)-ceramide + N-Acetyl-D-galactosamine <=> Globoside + H2O (R04184, EC 3.2.1.52). Catalysed by hexosaminidase: KQ246_20320.
* N-Acetyl-D-galactosaminyl-(N-acetylneuraminyl)-D-galactosyl-D-glucosylceramide => GM3. N-Acetyl-D-galactosaminyl-(N-acetylneuraminyl)-D-galactosyl-D-glucosylceramide + H2O <=> GM3 + N-Acetyl-D-galactosamine (R04586, EC 3.2.1.52). Catalysed by hexosaminidase: KQ246_20320.
* GA2 => Lactosylceramide. GA2 + H2O <=> Lactosylceramide + N-Acetyl-D-galactosamine (R03492, EC 3.2.1.52). Catalysed by hexosaminidase: KQ246_20320.
